# Coenzyme metabolism > chlorophyll metabolism > chlorophyll biosynthesis > protochlorophyllide oxidoreductase (POR) activities > light-dependent POR

Organism: Durio zibethinus
Source: MapMan bin assignment (PLAZA 5.0)

Genes assigned to this bin (2):
- Duzib213G0918
- Duzib268G1508

Identifier: 7.13.1.4.1
Parent bin: Coenzyme metabolism > chlorophyll metabolism > chlorophyll biosynthesis > protochlorophyllide oxidoreductase (POR) activities
